Lysine metabolism in Riemerella columbipharyngis DSM 24015
Subsystem of EMBL GEMs Riemerella columbipharyngis DSM 24015, a genome-scale metabolic model of Riemerella columbipharyngis DSM 24015. It holds 6 reactions and 4 genes.
The model file names no subsystems; reactions are grouped by the subsystem or pathway that their identifiers have in BiGG, VMH, KEGG or MetaCyc, so a group may be only a fragment of its pathway.

- L-Lysine + O2 => CO2 + H+ + H2O + 5-Aminopentanamide in the cytosol. Lysine oxygenase (EC 1.13.12.2), no gene assigned.
- H2O + 5-Aminopentanamide => 5-Aminopentanoate + Ammonia in the cytosol. APENTAMAH (EC 3.5.1.30), encoded by WP_092736628.1.
- 2-Oxoglutarate + 5-Aminopentanoate <=> L-Glutamate + 5-Oxopentanoate in the cytosol. 5-aminopentanoate:2-oxoglutarate aminotransferase (EC 2.6.1.48), no gene assigned.
- H2O + NAD+ + 5-Oxopentanoate => 2 H+ + NADH + Glutarate in the cytosol. Glutarate-semialdehyde:NAD+ oxidoreductase (EC 1.2.1.20), encoded by WP_092735741.1 or WP_092735915.1.
- ATP + CoA + Glutarate => ADP + Phosphate + Glutaryl-CoA in the cytosol. Glutaryl-CoA synthetase (EC 6.2.1.6), encoded by WP_092736200.1.
- FAD + H+ + Glutaryl-CoA => Crotonoyl-CoA + CO2 + FADH2 in the cytosol. Glutaryl-CoA dehydrogenase (citosol) (EC 1.3.99.7), no gene assigned.